# Pyrimidine metabolism - Corynebacterium coyleae
KEGG pathway ccoy00240
Organism: Corynebacterium coyleae (Prokaryotes > Bacteria > Actinomycetota > Corynebacterium)
Projected from a reference pathway through KEGG orthologs, so not all of it need apply to this organism.
Class: Metabolism > Nucleotide metabolism

Pyrimidine deoxyribonucleotide biosynthesis, UDP => dTTP (module M00938, complete in this genome)
(1) UDP => dUDP. dUDP + Thioredoxin disulfide + H2O <=> Thioredoxin + UDP (R02018, EC 1.17.4.1). Catalysed by ribonucleoside-diphosphate reductase alpha chain: nrdE1 (CCOY_03250), nrdE2 (CCOY_09760); ribonucleoside-diphosphate reductase beta chain: nrdF1 (CCOY_03255), nrdF2 (CCOY_09750).
(2) dUDP <=> dUTP. ATP + dUDP <=> ADP + dUTP (R02331, EC 2.7.4.6). Catalysed by nucleoside-diphosphate kinase: ndk (CCOY_09330).
(3) dUTP => dUMP. dUTP + H2O <=> dUMP + Diphosphate (R02100, EC 3.6.1.23). Catalysed by dUTP diphosphatase: dut (CCOY_07220).
(4) dUMP => dTMP. dUMP + 5,10-Methylenetetrahydrofolate <=> Dihydrofolate + dTMP (R02101, EC 2.1.1.45). Catalysed by thymidylate synthase: thyA (CCOY_03905). Alternatively: 5,10-Methylenetetrahydrofolate + dUMP + NADPH + H+ <=> Tetrahydrofolate + dTMP + NADP+ (R06613, EC 2.1.1.148). Catalysed by thymidylate synthase (FAD): thyX (CCOY_07550).
(5) dTMP => dTDP. ATP + dTMP <=> ADP + dTDP (R02094, EC 2.7.4.9). Catalysed by dTMP kinase: tmk (CCOY_02875).
(6) dTDP <=> dTTP. ATP + dTDP <=> ADP + dTTP (R02093, EC 2.7.4.6). Catalysed by nucleoside-diphosphate kinase: ndk.

Deoxyribonucleotide biosynthesis, ADP/GDP/CDP/UDP => dATP/dGTP/dCTP/dUTP (module M00053, complete in this genome)
(1) ADP => dADP. dADP + Thioredoxin disulfide + H2O <=> Thioredoxin + ADP (R02017, EC 1.17.4.1). Catalysed by ribonucleoside-diphosphate reductase alpha chain: nrdE1, nrdE2; ribonucleoside-diphosphate reductase beta chain: nrdF1, nrdF2.
(2) dADP => dATP. ATP + dADP <=> ADP + dATP (R01137, EC 2.7.4.6). Catalysed by nucleoside-diphosphate kinase: ndk.
(3) New starting compound: GDP => dGDP. dGDP + Thioredoxin disulfide + H2O <=> GDP + Thioredoxin (R02019, EC 1.17.4.1). Catalysed by ribonucleoside-diphosphate reductase alpha chain: nrdE1, nrdE2; ribonucleoside-diphosphate reductase beta chain: nrdF1, nrdF2.
(4) dGDP => dGTP. ATP + dGDP <=> ADP + dGTP (R01857, EC 2.7.4.6). Catalysed by nucleoside-diphosphate kinase: ndk.
(5) New starting compound: CDP => dCDP. dCDP + Thioredoxin disulfide + H2O <=> Thioredoxin + CDP (R02024, EC 1.17.4.1). Catalysed by ribonucleoside-diphosphate reductase alpha chain: nrdE1, nrdE2; ribonucleoside-diphosphate reductase beta chain: nrdF1, nrdF2.
(6) dCDP <=> dCTP. ATP + dCDP <=> ADP + dCTP (R02326, EC 2.7.4.6). Catalysed by nucleoside-diphosphate kinase: ndk.
(7) New starting compound: UDP => dUDP. Reaction R02018 (nrdE1, nrdE2, nrdF1, nrdF2), as in step 1 of module M00938.
(8) dUDP <=> dUTP. Reaction R02331 (ndk), as in step 2 of module M00938.

De novo pyrimidine biosynthesis, glutamine (+ PRPP) => UMP (module M00051, partly present)
(1) L-Glutamine => Carbamoyl phosphate. 2 ATP + L-Glutamine + HCO3- + H2O <=> 2 ADP + Orthophosphate + L-Glutamate + Carbamoyl phosphate (R00575, EC 6.3.5.5). Catalysed by carbamoyl-phosphate synthase large subunit: carB (CCOY_06885).
(2) Carbamoyl phosphate => N-Carbamoyl-L-aspartate. Carbamoyl phosphate + L-Aspartate <=> Orthophosphate + N-Carbamoyl-L-aspartate (R01397, EC 2.1.3.2). Catalysed by aspartate carbamoyltransferase catalytic subunit: pyrB (CCOY_06900).
(3) N-Carbamoyl-L-aspartate <=> (S)-Dihydroorotate. (S)-Dihydroorotate + H2O <=> N-Carbamoyl-L-aspartate (R01993, EC 3.5.2.3). Catalysed by dihydroorotase: pyrC (CCOY_06895).
(4) (S)-Dihydroorotate <=> Orotate. (S)-Dihydroorotate + Quinone <=> Orotate + Hydroquinone (R01868, EC 1.3.5.2). Catalysed by dihydroorotate dehydrogenase: pyrD (CCOY_06515).
(5) Orotate + 5-Phospho-alpha-D-ribose 1-diphosphate <=> Orotidine 5'-phosphate. Orotidine 5'-phosphate + Diphosphate <=> Orotate + 5-Phospho-alpha-D-ribose 1-diphosphate (R01870, EC 2.4.2.10). Catalysed by orotate phosphoribosyltransferase: pyrE (CCOY_10705).
(6) Orotidine 5'-phosphate => UMP. Orotidine 5'-phosphate <=> UMP + CO2 (R00965, EC 4.1.1.23). Catalysed by orotidine-5'-phosphate decarboxylase: CCOY_06880.

Pyrimidine ribonucleotide biosynthesis, UMP => UDP/UTP,CDP/CTP (module M00052, partly present)
(1) UMP <=> UDP. ATP + UMP <=> ADP + UDP (R00158, EC 2.7.4.22). Catalysed by uridylate kinase: pyrH (CCOY_07790).
(2) UDP <=> UTP. ATP + UDP <=> ADP + UTP (R00156, EC 2.7.4.6). Catalysed by nucleoside-diphosphate kinase: ndk.
(3) UTP => CTP. Reaction R00571 or R00573. No gene is listed for this step.
(4) CTP <=> CDP. ATP + CDP <=> ADP + CTP (R00570, EC 2.7.4.6). Catalysed by nucleoside-diphosphate kinase: ndk.

Further reactions
- Uracil => UMP. UMP + Diphosphate <=> Uracil + 5-Phospho-alpha-D-ribose 1-diphosphate (R00966, EC 2.4.2.9). Catalysed by uracil phosphoribosyltransferase: upp (CCOY_02650); pyrimidine operon attenuation protein / uracil phosphoribosyltransferase: pyrR (CCOY_06905).
- UMP => Uridine. UMP + H2O <=> Uridine + Orthophosphate (R00963, EC 3.1.3.5). Catalysed by 5'-nucleotidase: nagD (CCOY_08650).
- Uridine => Uracil. Uridine + H2O <=> Uracil + D-Ribose (R01080, EC 3.2.2.3). Catalysed by inosine/uridine nucleosidase: rihB (CCOY_08675).
- dUMP => dUDP. ATP + dUMP <=> ADP + dUDP (R02098, EC 2.7.4.9). Catalysed by dTMP kinase: tmk.
- dUMP => Deoxyuridine. dUMP + H2O <=> Deoxyuridine + Orthophosphate (R02102, EC 3.1.3.5). Catalysed by 5'-nucleotidase: nagD.
- dTMP => Thymidine. dTMP + H2O <=> Thymidine + Orthophosphate (R01569, EC 3.1.3.5). Catalysed by 5'-nucleotidase: nagD.
- dTTP => dTMP. dTTP + H2O <=> dTMP + Diphosphate (R11323, EC 3.6.1.-). Catalysed by nucleoside triphosphate pyrophosphatase: yceF (CCOY_02750).
- UTP => UMP. UTP + H2O <=> UMP + Diphosphate (R00662, EC 3.6.1.-). Catalysed by nucleoside triphosphate pyrophosphatase: yceF.
- CTP => CMP. CTP + H2O <=> CMP + Diphosphate (R00515, EC 3.6.1.-). Catalysed by nucleoside triphosphate pyrophosphatase: yceF.
- CMP => Cytidine. CMP + H2O <=> Cytidine + Orthophosphate (R00511, EC 3.1.3.5). Catalysed by 5'-nucleotidase: nagD.
- CMP <=> CDP. ATP + CMP <=> ADP + CDP (R00512, EC 2.7.4.25). Catalysed by CMP/dCMP kinase: cmk (CCOY_06185).
- dCMP => Deoxycytidine. dCMP + H2O <=> Deoxycytidine + Orthophosphate (R01664, EC 3.1.3.5). Catalysed by 5'-nucleotidase: nagD.
- dCMP <=> dCDP. ATP + dCMP <=> ADP + dCDP (R01665, EC 2.7.4.25). Catalysed by CMP/dCMP kinase: cmk.
- 2'-Deoxy-5-hydroxymethylcytidine-5'-diphosphate => 2'-Deoxy-5-hydroxymethylcytidine-5'-triphosphate. 2'-Deoxy-5-hydroxymethylcytidine-5'-diphosphate + ATP <=> 2'-Deoxy-5-hydroxymethylcytidine-5'-triphosphate + ADP (R00139, EC 2.7.4.6). Catalysed by nucleoside-diphosphate kinase: ndk.
- dCTP => dUTP. dCTP + H2O <=> dUTP + Ammonia (R02325, EC 3.5.4.13). Catalysed by dCTP deaminase: dcd (CCOY_10990).

Compounds on the reference map, across all species
UDP; DNA; RNA; CMP; CTP; L-Glutamine; UTP; Urea; beta-Alanine; UMP; Uracil; CDP; 5-Phospho-alpha-D-ribose 1-diphosphate; Carbamoyl phosphate; Thymine; Thymidine; 3-Oxopropanoate; dCMP; Orotate; Uridine; (S)-Dihydroorotate; dTDP; dTMP; dUMP; Cytosine; Malonate; 5,6-Dihydrouracil; N-Carbamoyl-L-aspartate; dCTP; dTTP; dUTP; Cytidine; Deoxyuridine; 2-Deoxy-D-ribose 1-phosphate; dCDP; Barbiturate; Deoxycytidine; 3',5'-Cyclic CMP; 3-Hydroxypropanoate; Orotidine 5'-phosphate; Pseudouridine 5'-phosphate; (R)-3-Amino-2-methylpropanoate; dUDP; 3'-UMP; Carbamate; Pseudouridine; Methylmalonate; 2',3'-Cyclic CMP; 2',3'-Cyclic UMP; 5-Methylcytosine; 3-Ureidopropionate; 5-Hydroxymethyldeoxycytidylate; 5-Methylbarbiturate; 3'-CMP; P1,P4-Bis(5'-uridyl) tetraphosphate; 2'-Deoxy-5-hydroxymethylcytidine-5'-diphosphate; 2'-Deoxy-5-hydroxymethylcytidine-5'-triphosphate; 3-Oxo-3-ureidopropanoate; (Z)-3-Ureidoacrylate peracid; (Z)-3-Peroxyaminoacrylate; Aminoacrylate; Ureidoacrylate; 3-Oxo-3-ureidoisobutyrate; (R)-5,6-Dihydrothymine; (R)-3-Ureidoisobutyrate; 3',5'-Cyclic UMP

Modules complete in this genome
- Deoxyribonucleotide biosynthesis, ADP/GDP/CDP/UDP => dATP/dGTP/dCTP/dUTP (M00053)
- Pyrimidine deoxyribonucleotide biosynthesis, UDP => dTTP (M00938)

Related pathways
- Pentose phosphate pathway; Arginine biosynthesis; Alanine, aspartate and glutamate metabolism; Valine, leucine and isoleucine degradation
